EMBL GEMs Herbaspirillum rhizosphaerae UMS 37: genome-scale metabolic model of Herbaspirillum rhizosphaerae UMS 37
Built automatically with CarveMe from the RefSeq genome (Machado et al. 2018, PMID 30192979).

The model has 1879 reactions, 1333 metabolites and 1068 genes. Metabolites by compartment: cytosol 932, periplasm 238, extracellular space 163.
The model file names no subsystems; reactions are grouped by the subsystem or pathway that their identifiers have in BiGG, VMH, KEGG or MetaCyc, so a group may be only a fragment of its pathway.

Subsystems (reactions, genes):
- Transport, Inner Membrane: 177, 143
- Exchange and demand reactions: 167, 0
- Glycerophospholipid metabolism: 165, 22
- Cofactor and Prosthetic Group Biosynthesis: 140, 120
- Cell Envelope Biosynthesis: 120, 55
- Alternate Carbon Metabolism: 110, 110
- Transport, Outer Membrane Porin: 87, 4
- Nucleotide Salvage Pathway: 79, 69
- Transport: 70, 106
- Membrane Lipid Metabolism: 51, 34
- Lipopolysaccharide Biosynthesis / Recycling: 40, 30
- Inorganic Ion Transport and Metabolism: 35, 30
- Arginine and proline metabolism: 31, 40
- Murein Recycling: 30, 22
- Purine and Pyrimidine Biosynthesis: 25, 25
- PHAs Metabolism: 24, 2
- Aromatic Compounds Degradation, B Ketoadipate pathway: 22, 17
- Transport, extracellular: 21, 12
- Glycolysis / Gluconeogenesis: 21, 27
- Transport, Outer Membrane: 20, 8
- Tyrosine, Tryptophan, and Phenylalanine Metabolism: 20, 28
- Oxidative Phosphorylation: 20, 28
- Valine, leucine, and isoleucine metabolism: 18, 24
- Histidine metabolism: 15, 16
- Methionine Metabolism: 14, 15
- Reactions with no subsystem: 14, 13
- Threonine and Lysine Metabolism: 13, 18
- Folate Metabolism: 13, 10
- Pyruvate metabolism: 12, 11
- Murein Biosynthesis: 12, 9
- Cysteine Metabolism: 12, 15
- Pentose phosphate pathway: 12, 14
- Lysine metabolism: 11, 4
- Citric Acid Cycle: 11, 16
- Membrane Metabolism: 11, 2
- Carbohydrates and related molecules: 10, 6
- Amino acids and related molecules: 10, 5
- Glycine and Serine Metabolism: 9, 13
- Alanine and Aspartate Metabolism: 8, 16
- Tyrosine metabolism: 7, 8
- Nitrogen metabolism: 7, 8
- Phosphate and sulfur: 7, 1
- Anaplerotic Reactions: 7, 8
- 4 hydroxyphenylacetate catabolism: 6, 6
- Lipids: 6, 4
- Vitamins and Cofactor Biosynthesis: 6, 4
- Fatty acid activation: 6, 4
- Glutamate metabolism: 6, 7
- Methylglyoxal Metabolism: 5, 10
- Sulfur metabolism: 4, 4
- Other Amino Acid Metabolism: 4, 5
- Valine, leucine and isoleucine degradation: 4, 4
- Glyoxylate Metabolism: 4, 6
- NAD Metabolism: 4, 3
- Glycolysis: 3, 4
- Aromatic Acid Breakdown: 3, 3
- Fatty Acid Degradation: 3, 6
- Nucleotides and nucleic acids: 3, 2
- Lysine biosynthesis: 3, 2
- Glycerolipid metabolism: 3, 4
- Aromatic Compound degradation: 3, 1
- Nucleotides: 3, 3
- Putative Transporters: 3, 1
- Membrane bioenergetics: 3, 1
- Purine metabolism: 3, 1
- Pyrimidine catabolism: 3, 1
- Fructose and mannose metabolism: 3, 4
- Central Metabolism: 3, 4
- Glyoxylate and dicarboxylate metabolism: 3, 6
- Glycine, serine, alanine, and threonine metabolism: 3, 2
- Propanoate metabolism: 2, 3
- Purine synthesis: 2, 1
- TCA cycle: 2, 2
- Alanine, aspartate and glutamate metabolism: 2, 2
- Glycine, serine and threonine metabolism: 2, 3
- Alternate Carbon and Nitrogen source, Amines and Polyamines Metabolism: 2, 1
- Butanoate metabolism: 2, 4
- Transport, ABC system: 2, 9
- cyanophycin metabolism: 2, 1
- Folate biosynthesis: 2, 2
- Riboflavin metabolism: 2, 3
- Fatty Acid Metabolism: 2, 1
- Energy Metabolism: 2, 1
- Glutathione metabolism: 2, 3
- Biomass and maintenance functions: 2, 3
- Amino Acid Metabolism: 2, 3
- Gluconeogenesis: 2, 2
- Respiration: 2, 2
- Pentose and glucuronate interconversions: 2, 1
- Benzoate degradation: 1, 2
- Transport of unknown mechanism: 1, 0
- Thiamine metabolism: 1, 0
- Coenzymes and prosthetic groups: 1, 0
- Purine metabolism (De novo): 1, 2
- IMP Biosynthesis: 1, 2
- Stickland Reaction: 1, 1
- Redox Metabolism: 1, 3
- Ubiquinone Biosynthesis: 1, 1
- Cellulose Metabolism: 1, 1
- Other function: 1, 1
- Pyrimidine metabolism: 1, 1
- Methane metabolism: 1, 6
- Photosynthesis: 1, 0
- Terpenoid backbone biosynthesis: 1, 2
- Polyprenyl Metabolism: 1, 1
- 1 2 Propanediol Catabolism: 1, 1
- Inositol Metabolism: 1, 1
- Channel-type facilitator: 1, 1
- Other: 1, 0
- Vitamin B6 metabolism: 1, 2
- Pyridoxine Metabolism: 1, 1
- Alternate Carbon source: 1, 0
- Secondary transporters: 1, 0
- Oxidoreduction of electron transfer metabolites: 1, 1
- SUCC transport: 1, 1
- Cofactor and Prosthetic Group Metabolism: 1, 2
- ATP-driven transport: 1, 10
- Tryptophan metabolism: 1, 4
- UREA CYCLE: 1, 7

Biomass reaction Biomass reaction: 0.000215957 10-Formyltetrahydrofolate + 0.497466 L-Alanine + 0.000215957 S-Adenosyl-L-methionine + 0.286451 L-Arginine + 0.233442 L-Asparagine + 0.233442 L-Aspartate + 52.4155 ATP + 0.00504062 Calcium + 0.00504062 Chloride + 0.000557809 Coenzyme A + 9.68419e-05 Co2+ + 0.129292 CTP + 0.000686609 Cu2+ + 0.0886878 L-Cysteine + 0.0253397 DATP + 0.0261638 DCTP + 0.0261638 DGTP + 0.0253397 DTTP + 0.000215957 Flavin adenine dinucleotide oxidized + 0.00650293 Fe2+ + 0.00756142 Fe3+ + 0.254849 L-Glutamine + 0.254849 L-Glutamate + 0.59329 Glycine + 0.208303 GTP + 47.0666 H2O + 0.0917461 L-Histidine + 0.281354 L-Isoleucine + 0.189029 Potassium + 0.436303 L-Leucine + 0.332324 L-Lysine + 0.148832 L-Methionine + 0.00840103 Magnesium + 0.000215957 5,10-Methylenetetrahydrofolate + 0.000669178 Mn2+ + 9.68419e-05 Menaquinol 8 + 0.00177318 Nicotinamide adenine dinucleotide + 0.000432883 Nicotinamide adenine dinucleotide phosphate + 0.179414 L-Phenylalanine + 0.214074 L-Proline + 0.000215957 Pyridoxal 5'-phosphate + 0.000215957 Riboflavin + 0.208977 L-Serine + 0.004201 Sulfate + 0.000215957 5,6,7,8-Tetrahydrofolate + 0.000215957 Thiamine diphosphate + 0.245675 L-Threonine + 0.0550478 L-Tryptophan + 0.133541 L-Tyrosine + 0.0968419 Undecaprenyl-diphospho-N-acetylmuramoyl-(N-acetylglucosamine)-L-ala-D-glu-meso-2,6-diaminopimeloyl-D-ala-D-ala + 0.139553 UTP + 0.409798 L-Valine + 0.000330231 Zinc => 52.2462 ADP + 52.2462 H+ + 52.242 Phosphate + 0.749462 Diphosphate